L-isoleucine biosynthesis in Phocaeicola dorei CL02T12C06

Class: Amino-acid biosynthesis. Proteins placed by automatic annotation (unreviewed entries).

Sub-pathway: L-isoleucine from 2-oxobutanoate
Step 1 of 4: acetolactate synthase (EC 2.2.1.6). Genes: HMPREF1064_00679 (I8WMN5), HMPREF1064_00680 (I9RAI5)
  2 pyruvate + H(+) = (2S)-2-acetolactate + CO2 [RHEA:25249]
Step 3 of 4: dihydroxy-acid dehydratase (EC 4.2.1.9). Genes: ilvD (HMPREF1064_00681, I9FYX5)
  (2R,3R)-2,3-dihydroxy-3-methylpentanoate = (S)-3-methyl-2-oxopentanoate + H2O [RHEA:27694]
  (2R)-2,3-dihydroxy-3-methylbutanoate = 3-methyl-2-oxobutanoate + H2O [RHEA:24809]
Step 4 of 4: branched-chain-amino-acid transaminase (EC 2.6.1.42). Genes: HMPREF1064_04432 (I9F379)
  L-leucine + 2-oxoglutarate = 4-methyl-2-oxopentanoate + L-glutamate [RHEA:18321]
  L-valine + 2-oxoglutarate = 3-methyl-2-oxobutanoate + L-glutamate [RHEA:24813]
  L-isoleucine + 2-oxoglutarate = (S)-3-methyl-2-oxopentanoate + L-glutamate [RHEA:24801]

Not placed at a step:
Other members. Genes: HMPREF1064_00677 (I8WKL8)
